Organism: Brassica oleracea
Source: PlantRegMap

Genes with the motif in their promoter (404):
LOC106341407, LOC106335023, LOC106318545, LOC106310191, LOC106295677, LOC106325063, LOC106327993, LOC106307590, LOC106338643, LOC106297563, LOC106304551, LOC106305910, LOC106332525, LOC106296538, LOC106297053, LOC106333044, LOC106310799, LOC106316235, LOC106330052, LOC106340580, LOC106318271, LOC106319491, LOC106306153, LOC106292973, LOC106330762,
LOC106334197, LOC106295545, LOC106323399, LOC106308130, LOC106333630, LOC106328117, LOC106331092, LOC106315656, LOC106299013, LOC106322626, LOC106342475, LOC106322576, LOC106339924, LOC106344847, LOC106292263, LOC106343819, LOC106317402, LOC106320057, LOC106309462, LOC106304219, LOC106337196, LOC106292579, LOC106307411, LOC106341805, LOC106339571,
LOC106334841, LOC106342630, LOC106303773, LOC106307206, LOC106311991, LOC106341153, LOC106304108, LOC106300017, LOC106309622, LOC106330774, LOC106313621, LOC106321983, LOC106318724, LOC106310571, LOC106319469, LOC106344200, LOC106343729, LOC106327003, LOC106309780, LOC106329476, LOC106327062, LOC106318489, LOC106321680, LOC106321608, LOC106325279,
LOC106326701, LOC106329798, LOC106292357, LOC106297496, LOC106318803, LOC106299995, LOC106303966, LOC106315528, LOC106311299, LOC106294553, LOC106341622, LOC106299527, LOC106314234, LOC106306235, LOC106315005, LOC106337236, LOC106329730, LOC106299052, LOC106336132, LOC106344220, LOC106342747, LOC106324834, LOC106303829, LOC106295824, LOC106319699,
LOC106328380, LOC106321393, LOC106311286, LOC106338883, LOC106310497, LOC106307181, LOC106322480, LOC106295000, LOC106319654, LOC106334353, LOC106333766, LOC106313631, LOC106318579, LOC106300342, LOC106336159, LOC106303693, LOC106312659, LOC106332479, LOC106311591, LOC106337710, LOC106300041, LOC106314340, LOC106292704, LOC106297866, LOC106311523,
LOC106294544, LOC106332755, LOC106336564, LOC106312903, LOC106299339, LOC106303810, LOC106292438, LOC106299999, LOC106345042, LOC106321240, LOC106308000, LOC106327826, LOC106321547, LOC106313357, LOC106294940, LOC106298597, LOC106304013, LOC106333097, LOC106316554, LOC106334285, LOC106295652, LOC106318546, LOC106315934, LOC106332639, LOC106321901,
LOC106342346, LOC106326516, LOC106334784, LOC106309363, LOC106313529, LOC106300287, LOC106296960, LOC106329652, LOC106339420, LOC106313961, LOC106304837, LOC106324646, LOC106293259, LOC106292306, LOC106307817, LOC106324527, LOC106308092, LOC106322656, LOC106326116, LOC106295102, LOC106319850, LOC106345114, LOC106295501, LOC106343249, LOC106336999,
LOC106294414, LOC106311847, LOC106318529, LOC106338161, LOC106326629, LOC106311372, LOC106336648, LOC106312151, LOC106302050, LOC106327055, LOC106306325, LOC106309778, LOC106298348, LOC106331579, LOC106292755, LOC106308161, LOC106342446, LOC106326599, LOC106294534, LOC106316435, LOC106319954, LOC106317757, LOC106306683, LOC106306430, LOC106307114,
LOC106323655, LOC106308273, LOC106316656, LOC106334757, LOC106318507, LOC106325757, LOC106294252, LOC106329337, LOC106319927, LOC106307203, LOC106330692, LOC106308301, LOC106320249, LOC106294356, LOC106293340, TRNAK-CUU, LOC106292611, TRNAG-UCC, LOC106329820, LOC106338431, LOC106341693, LOC106303099, LOC106297529, LOC106294455, LOC106321020,
LOC106341771, LOC106293045, LOC106335851, LOC106323397, LOC106342844, LOC106302845, LOC106303328, LOC106307881, LOC106292842, LOC106300141, LOC106333745, LOC106334145, LOC106317863, LOC106316037, LOC106337955, LOC106298305, LOC106330256, LOC106296799, LOC106292447, LOC106332478, LOC106305958, LOC106329540, LOC106343393, LOC106294246, LOC106339274,
LOC106315739, LOC106327220, LOC106340270, LOC106309435, LOC106318757, LOC106335848, LOC106294568, LOC106305730, LOC106335281, LOC106316428, LOC106321161, LOC106307035, LOC106313344, LOC106320263, LOC106312510, LOC106340041, LOC106339769, LOC106324903, LOC106315815, LOC106306074, LOC106311838, LOC106320585, LOC106293077, LOC106293002, LOC106325866,
LOC106322337, LOC106312484, LOC106294535, LOC106335960, LOC106302000, LOC106313501, LOC106309585, LOC106318176, LOC106297089, LOC106292302, LOC106301426, LOC106328882, TRNAP-AGG, LOC106334421, LOC106295525, LOC106306861, LOC106308221, LOC106317600, LOC106294557, LOC106300843, LOC106319787, LOC106342090, LOC106320287, LOC106306131, LOC106325568,
LOC106314082, LOC106335365, LOC106329053, LOC106307406, LOC106330517, LOC106294507, LOC106328816, LOC106333864, LOC106307831, LOC106301498, LOC106316279, TRNAP-UGG, LOC106323554, LOC106309230, LOC106326033, LOC106296827, LOC106318813, LOC106297101, LOC106316618, LOC106303995, LOC106324883, LOC106319467, LOC106303241, LOC106326835, LOC106317021,
LOC106339120, LOC106309483, LOC106309268, LOC106327460, LOC106313280, LOC106334346, LOC106331088, LOC106301613, LOC106307680, LOC106304336, LOC106326122, LOC106334286, LOC106318178, LOC106343092, LOC106324908, LOC106308840, LOC106343509, LOC106294112, LOC106317697, LOC106330358, LOC106308859, LOC106302474, LOC106335311, LOC106308276, LOC106334599,
LOC106293280, LOC106329754, LOC106342442, LOC106322678, LOC106338925, LOC106339020, LOC106305007, LOC106309472, LOC106296883, LOC106343878, LOC106339606, LOC106294768, LOC106308947, LOC106330337, LOC106340393, LOC106316046, LOC106328198, LOC106339944, LOC106331325, LOC106344759, LOC106319496, LOC106331706, LOC106297685, LOC106313948, LOC106341027,
LOC106318246, LOC106319606, LOC106342865, TRNAD-GUC, LOC106307850, LOC106341903, LOC106304226, LOC106297533, LOC106322707, LOC106315594, LOC106309583, LOC106343012, LOC106324736, LOC106337126, LOC106318947, LOC106305181, LOC106344763, TRNAW-CCA, LOC106310800, LOC106323449, LOC106297996, LOC106308133, LOC106337979, LOC106325407, LOC106301968,
LOC106345041, LOC106328650, LOC106298910, LOC106292933

Regulon: LOC106298872 targets
